# Solute transport > carrier-mediated transport > APC superfamily > SulP family

Organism: Petunia axillaris
Source: MapMan bin assignment (PLAZA 5.0)

Solute transport > carrier-mediated transport > APC superfamily > SulP family > sulfate transporter (SULTR) (17):
Peaxi162Scf00003g03631, Peaxi162Scf00015g00327, Peaxi162Scf00015g02217, Peaxi162Scf00034g00911, Peaxi162Scf00159g01028, Peaxi162Scf00160g01526, Peaxi162Scf00160g01528, Peaxi162Scf00160g01530, Peaxi162Scf00168g00009, Peaxi162Scf00183g01414, Peaxi162Scf00183g01415, Peaxi162Scf00230g00089, Peaxi162Scf00310g00018, Peaxi162Scf00520g00036, Peaxi162Scf00546g00321, Peaxi162Scf00560g00049, Peaxi162Scf00783g00011

Solute transport > carrier-mediated transport > APC superfamily > SulP family > molybdate transporter (MOT) (3):
Peaxi162Scf01093g00002 Peaxi162Scf00015g00058 Peaxi162Scf00003g03332

Identifier: 24.2.3.1
Parent bin: Solute transport > carrier-mediated transport > APC superfamily
Child terms with annotated genes: Solute transport > carrier-mediated transport > APC superfamily > SulP family > sulfate transporter (SULTR) (17); Solute transport > carrier-mediated transport > APC superfamily > SulP family > molybdate transporter (MOT) (3)
